Organism: Acuticoccus sediminis. Proteins placed by automatic annotation (unreviewed entries).

Other members. Genes: nifB (DLJ53_15880, A0A8B2NM30), DLJ53_15990 (A0A8B2NM92), DLJ53_15995 (A0A8B2NY86)

Pathway: Fe-Mo cofactor biosynthesis (cofactor biosynthesis) in Acuticoccus sediminis.
